Organism: Breoghania L-A4, genome GCF_003432385.1 (Alphaproteobacteria); 6 of 9 orthologous groups of one pathway present.

- NadB, Aspartate oxidase (COG0029; EC 1.4.3.16): D1F64_RS05140 (WP_117411545.1, 535 aa)
- NadA, Quinolinate synthase (COG0379; EC 2.5.1.72): D1F64_RS05145 (WP_117411546.1, 356 aa)
- NadC, Nicotinate-nucleotide pyrophosphorylase (COG0157; EC 2.4.2.19): D1F64_RS05135 (WP_117411544.1, 286 aa)
- NadD, Nicotinate mononucleotide adenylyltransferase (COG1057; EC 2.7.7.18): D1F64_RS01395 (WP_117414342.1, 198 aa)
- NadE, NAD+ synthase (COG0171; EC 6.3.1.5): D1F64_RS09915 (WP_117412309.1, 558 aa)
- PncC, Nicotinamide mononucleotide deamidase (COG1546; EC 3.5.1.42): D1F64_RS12020 (WP_248304771.1, 165 aa)
Not found in this genome: PncB (COG1488), NadR (COG1056), NadR3 (COG3172)

Pathway or system: NAD biosynthesis.
